Regulon: Gorai.013G092300 targets
Species: Gossypium raimondii
Database: PlantRegMap
Method: promoter scan with the factor's binding motif, no further support

Genes with the motif in their promoter (515):
Gorai.001G014600, Gorai.001G023600, Gorai.001G028700, Gorai.001G038700, Gorai.001G067600, Gorai.001G105600, Gorai.001G106600, Gorai.001G116300, Gorai.001G155000, Gorai.001G155700, Gorai.001G161700, Gorai.001G162500, Gorai.001G178200, Gorai.001G201400, Gorai.001G203000, Gorai.001G204300, Gorai.001G205300, Gorai.001G210100, Gorai.001G210200, Gorai.001G210700, Gorai.001G214900, Gorai.001G216500, Gorai.001G231400, Gorai.001G233600, Gorai.001G235700,
Gorai.001G259100, Gorai.001G267200, Gorai.001G274900, Gorai.001G275600, Gorai.002G003100, Gorai.002G010000, Gorai.002G014200, Gorai.002G025100, Gorai.002G026400, Gorai.002G044600, Gorai.002G047800, Gorai.002G048900, Gorai.002G058200, Gorai.002G063100, Gorai.002G085300, Gorai.002G091200, Gorai.002G097700, Gorai.002G100800, Gorai.002G110900, Gorai.002G114300, Gorai.002G116100, Gorai.002G119800, Gorai.002G123700, Gorai.002G127600, Gorai.002G132900,
Gorai.002G137000, Gorai.002G141600, Gorai.002G146100, Gorai.002G150300, Gorai.002G153500, Gorai.002G164600, Gorai.002G170400, Gorai.002G172600, Gorai.002G183600, Gorai.002G205600, Gorai.002G228200, Gorai.002G233800, Gorai.002G236800, Gorai.002G268500, Gorai.003G001500, Gorai.003G017200, Gorai.003G021700, Gorai.003G024900, Gorai.003G033100, Gorai.003G037300, Gorai.003G042600, Gorai.003G046100, Gorai.003G050000, Gorai.003G058000, Gorai.003G080300,
Gorai.003G092100, Gorai.003G095600, Gorai.003G116900, Gorai.003G118500, Gorai.003G122700, Gorai.003G125300, Gorai.003G126000, Gorai.003G137600, Gorai.003G139100, Gorai.003G140800, Gorai.003G148700, Gorai.003G161700, Gorai.003G161800, Gorai.003G161900, Gorai.003G163000, Gorai.003G165200, Gorai.003G170700, Gorai.003G177300, Gorai.004G013600, Gorai.004G045300, Gorai.004G054500, Gorai.004G055000, Gorai.004G079200, Gorai.004G082000, Gorai.004G103100,
Gorai.004G119300, Gorai.004G121400, Gorai.004G150400, Gorai.004G150500, Gorai.004G151000, Gorai.004G154700, Gorai.004G177700, Gorai.004G179300, Gorai.004G183600, Gorai.004G187200, Gorai.004G190900, Gorai.004G196200, Gorai.004G202200, Gorai.004G212700, Gorai.004G228800, Gorai.004G246700, Gorai.004G247500, Gorai.004G278300, Gorai.004G284600, Gorai.005G008500, Gorai.005G025500, Gorai.005G028400, Gorai.005G036100, Gorai.005G036600, Gorai.005G036800,
Gorai.005G037300, Gorai.005G039100, Gorai.005G040900, Gorai.005G048600, Gorai.005G051200, Gorai.005G054300, Gorai.005G089900, Gorai.005G106500, Gorai.005G109700, Gorai.005G110600, Gorai.005G114600, Gorai.005G117700, Gorai.005G134500, Gorai.005G142500, Gorai.005G160100, Gorai.005G167000, Gorai.005G169700, Gorai.005G170700, Gorai.005G179100, Gorai.005G179400, Gorai.005G182000, Gorai.005G189100, Gorai.005G191400, Gorai.005G207600, Gorai.005G217100,
Gorai.005G234100, Gorai.005G242300, Gorai.005G244700, Gorai.005G249700, Gorai.005G250500, Gorai.005G258500, Gorai.005G262500, Gorai.005G262600, Gorai.005G266300, Gorai.005G267600, Gorai.006G011000, Gorai.006G013800, Gorai.006G029000, Gorai.006G047500, Gorai.006G048100, Gorai.006G050800, Gorai.006G052000, Gorai.006G066000, Gorai.006G068900, Gorai.006G073100, Gorai.006G087300, Gorai.006G105000, Gorai.006G118500, Gorai.006G124600, Gorai.006G140800,
Gorai.006G143100, Gorai.006G143900, Gorai.006G148300, Gorai.006G155200, Gorai.006G157600, Gorai.006G161400, Gorai.006G161600, Gorai.006G165500, Gorai.006G167200, Gorai.006G170100, Gorai.006G171700, Gorai.006G182000, Gorai.006G202900, Gorai.006G217500, Gorai.006G220600, Gorai.006G223000, Gorai.006G242600, Gorai.006G251700, Gorai.006G253900, Gorai.006G267500, Gorai.006G273100, Gorai.007G001100, Gorai.007G006200, Gorai.007G008000, Gorai.007G023000,
Gorai.007G033100, Gorai.007G035600, Gorai.007G036400, Gorai.007G039900, Gorai.007G044500, Gorai.007G046300, Gorai.007G051700, Gorai.007G057700, Gorai.007G061300, Gorai.007G068300, Gorai.007G071500, Gorai.007G085400, Gorai.007G086900, Gorai.007G088500, Gorai.007G089900, Gorai.007G090400, Gorai.007G117200, Gorai.007G122100, Gorai.007G126100, Gorai.007G126600, Gorai.007G127600, Gorai.007G133300, Gorai.007G144100, Gorai.007G148900, Gorai.007G182600,
Gorai.007G190600, Gorai.007G192400, Gorai.007G194400, Gorai.007G201100, Gorai.007G207100, Gorai.007G208200, Gorai.007G219000, Gorai.007G220700, Gorai.007G230200, Gorai.007G231300, Gorai.007G232600, Gorai.007G234200, Gorai.007G243600, Gorai.007G248700, Gorai.007G269500, Gorai.007G269800, Gorai.007G270100, Gorai.007G270700, Gorai.007G284500, Gorai.007G286200, Gorai.007G296800, Gorai.007G301900, Gorai.007G302100, Gorai.007G306200, Gorai.007G321000,
Gorai.007G331000, Gorai.007G335200, Gorai.007G340700, Gorai.007G352100, Gorai.007G373200, Gorai.008G004700, Gorai.008G010000, Gorai.008G014000, Gorai.008G029100, Gorai.008G034300, Gorai.008G036300, Gorai.008G037500, Gorai.008G051200, Gorai.008G052600, Gorai.008G056600, Gorai.008G065600, Gorai.008G084500, Gorai.008G084700, Gorai.008G090000, Gorai.008G091200, Gorai.008G092600, Gorai.008G094400, Gorai.008G100200, Gorai.008G106700, Gorai.008G108800,
Gorai.008G115700, Gorai.008G117300, Gorai.008G149000, Gorai.008G165000, Gorai.008G165100, Gorai.008G167900, Gorai.008G172600, Gorai.008G173200, Gorai.008G176300, Gorai.008G177200, Gorai.008G185900, Gorai.008G186300, Gorai.008G191900, Gorai.008G198700, Gorai.008G205700, Gorai.008G206400, Gorai.008G207300, Gorai.008G208800, Gorai.008G227700, Gorai.008G232600, Gorai.008G237400, Gorai.008G239300, Gorai.008G258000, Gorai.008G260800, Gorai.008G270600,
Gorai.008G273300, Gorai.008G273600, Gorai.008G275000, Gorai.008G278100, Gorai.008G285200, Gorai.008G289900, Gorai.008G290000, Gorai.008G292900, Gorai.008G294900, Gorai.009G001100, Gorai.009G020500, Gorai.009G029600, Gorai.009G032400, Gorai.009G033600, Gorai.009G033800, Gorai.009G035400, Gorai.009G047400, Gorai.009G053100, Gorai.009G057200, Gorai.009G057600, Gorai.009G059600, Gorai.009G059800, Gorai.009G059900, Gorai.009G061300, Gorai.009G062700,
Gorai.009G063700, Gorai.009G064500, Gorai.009G066900, Gorai.009G078700, Gorai.009G080500, Gorai.009G099400, Gorai.009G103100, Gorai.009G108500, Gorai.009G131000, Gorai.009G131700, Gorai.009G134500, Gorai.009G136100, Gorai.009G136400, Gorai.009G138900, Gorai.009G148200, Gorai.009G151500, Gorai.009G160200, Gorai.009G161000, Gorai.009G162900, Gorai.009G164900, Gorai.009G171500, Gorai.009G184300, Gorai.009G189300, Gorai.009G193100, Gorai.009G193700,
Gorai.009G201400, Gorai.009G201600, Gorai.009G205800, Gorai.009G209800, Gorai.009G210200, Gorai.009G215200, Gorai.009G219300, Gorai.009G226100, Gorai.009G228600, Gorai.009G231000, Gorai.009G241900, Gorai.009G243300, Gorai.009G258000, Gorai.009G261000, Gorai.009G261300, Gorai.009G261800, Gorai.009G267700, Gorai.009G274200, Gorai.009G308100, Gorai.009G324100, Gorai.009G348400, Gorai.009G364200, Gorai.009G382700, Gorai.009G385800, Gorai.009G387200,
Gorai.009G394400, Gorai.009G405000, Gorai.009G418800, Gorai.009G429400, Gorai.009G430000, Gorai.009G431200, Gorai.009G438000, Gorai.009G438100, Gorai.009G439000, Gorai.009G439400, Gorai.009G439600, Gorai.010G001000, Gorai.010G011500, Gorai.010G014100, Gorai.010G016000, Gorai.010G035500, Gorai.010G038500, Gorai.010G039200, Gorai.010G050300, Gorai.010G054500, Gorai.010G054900, Gorai.010G066300, Gorai.010G074400, Gorai.010G084300, Gorai.010G086000,
Gorai.010G086200, Gorai.010G106500, Gorai.010G109300, Gorai.010G160500, Gorai.010G162700, Gorai.010G163700, Gorai.010G171900, Gorai.010G175000, Gorai.010G181300, Gorai.010G186300, Gorai.010G192800, Gorai.010G195000, Gorai.010G197500, Gorai.010G202200, Gorai.010G205500, Gorai.010G216700, Gorai.010G219800, Gorai.010G221900, Gorai.010G226600, Gorai.010G251400, Gorai.010G254400, Gorai.010G256600, Gorai.011G012500, Gorai.011G013400, Gorai.011G015600,
Gorai.011G016900, Gorai.011G021500, Gorai.011G021600, Gorai.011G035800, Gorai.011G053900, Gorai.011G057300, Gorai.011G059100, Gorai.011G060200, Gorai.011G071300, Gorai.011G081200, Gorai.011G088200, Gorai.011G111800, Gorai.011G133500, Gorai.011G201300, Gorai.011G206300, Gorai.011G214200, Gorai.011G216500, Gorai.011G223000, Gorai.011G225200, Gorai.011G227300, Gorai.011G228100, Gorai.011G245500, Gorai.011G256400, Gorai.011G271600, Gorai.011G273900,
Gorai.011G275100, Gorai.011G278500, Gorai.011G280000, Gorai.011G280800, Gorai.011G291100, Gorai.011G295800, Gorai.012G003500, Gorai.012G006700, Gorai.012G007500, Gorai.012G010400, Gorai.012G029200, Gorai.012G037600, Gorai.012G040000, Gorai.012G053600, Gorai.012G067500, Gorai.012G075900, Gorai.012G079000, Gorai.012G086500, Gorai.012G092500, Gorai.012G096400, Gorai.012G104800, Gorai.012G113000, Gorai.012G115100, Gorai.012G116400, Gorai.012G123600,
Gorai.012G124600, Gorai.012G126800, Gorai.012G126900, Gorai.012G131700, Gorai.012G132200, Gorai.012G132500, Gorai.012G153200, Gorai.012G163100, Gorai.012G163500, Gorai.012G163700, Gorai.012G166200, Gorai.012G174000, Gorai.013G012900, Gorai.013G017000, Gorai.013G019800, Gorai.013G022700, Gorai.013G033300, Gorai.013G061300, Gorai.013G075200, Gorai.013G075300, Gorai.013G079200, Gorai.013G088600, Gorai.013G097300, Gorai.013G097400, Gorai.013G099100,
Gorai.013G135600, Gorai.013G151700, Gorai.013G161100, Gorai.013G176400, Gorai.013G183000, Gorai.013G185500, Gorai.013G196700, Gorai.013G202900, Gorai.013G213100, Gorai.013G222700, Gorai.013G256900, Gorai.013G259800, Gorai.013G267100, Gorai.013G270300, Gorai.N012000
